Organism: Sulfitobacter noctilucicola. Proteins placed by automatic annotation (unreviewed entries).

Sub-pathway: sulfite from sulfate
Step 1 of 3: sulfate adenylyltransferase (EC 2.7.7.4); adenylyl-sulfate kinase (EC 2.7.1.25). Genes: cysC (GGR93_001221, A0A7W6M6P2)
  sulfate + ATP + H(+) = adenosine 5'-phosphosulfate + diphosphate [RHEA:18133]
  adenosine 5'-phosphosulfate + ATP = 3'-phosphoadenylyl sulfate + ADP + H(+) [RHEA:24152]

Pathway: hydrogen sulfide biosynthesis (sulfur metabolism) in Sulfitobacter noctilucicola.
